# Nitrogen metabolism - Rathayibacter tritici
KEGG pathway rtn00910
Organism: Rathayibacter tritici (Prokaryotes > Bacteria > Actinomycetota > Rathayibacter)
The steps and any description are KEGG's general ones. This genome's genes are matched to them by orthology.
Only part of this genome's gene assignments is listed here.
Class: Metabolism > Energy metabolism

The biological process of the nitrogen cycle is a complex interplay among different microorganisms catalyzing different reactions, where nitrogen is found in various oxidation states ranging from +5 in nitrate to -3 in ammonia. The core nitrogen cycle involves four reduction pathways and two oxidation pathways. Nitrogen fixation is the process of reducing atmospheric molecular nitrogen to ammonia, a biologically useful reduced form incorporated into amino acids and other vital compounds. The ability of fixing atmospheric nitrogen by the nitrogenase enzyme complex is present in restricted prokaryotes (diazotrophs). The other reduction pathways are assimilatory nitrate reduction and dissimilatory nitrate reduction both for conversion to ammonia, and denitrification. Denitrification is a respiration in which nitrate or nitrite is reduced as a terminal electron acceptor under low oxygen or anoxic conditions, producing gaseous nitrogen compounds (N2, NO and N2O) to the atmosphere. The two oxidation pathways are nitrification and anaerobic ammonium oxidation (anammox). Nitrification is the oxidation of ammonia (NH3) with oxygen into nitrite followed by the oxidation of nitrite into nitrate. The first step is performed by ammonia-oxidizing microorganisms (e.g., Nitrosomonas and Nitrosococcus) and the second step by nitrite-oxidizing microorganisms (e.g., Nitrobacter). Anammox is a biochemical process of oxidizing ammonium (NH4+) into dinitrogen gas (N2) using nitrite as an electron acceptor. It occurs in the anammoxosome, a membrane bound compartment inside the cytoplasm, of anammox bacteria (e.g., Planctomycetes).

Reactions:
  Ammonia => L-Glutamine. ATP + L-Glutamate + Ammonia <=> ADP + Orthophosphate + L-Glutamine (R00253, EC 6.3.1.2). Catalysed by glutamine synthetase: A6122_1381, A6122_1383.
  L-Glutamate <=> Ammonia. L-Glutamate + NADP+ + H2O <=> 2-Oxoglutarate + Ammonia + NADPH + H+ (R00248, EC 1.4.1.13). Catalysed by glutamate synthase (NADPH) large chain: A6122_1216; glutamate synthase (NADPH) small chain: A6122_1217.
  L-Glutamine => L-Glutamate. 2 L-Glutamate + NADP+ <=> L-Glutamine + 2-Oxoglutarate + NADPH + H+ (R00114, EC 1.4.1.13). Catalysed by glutamate synthase (NADPH) large chain: A6122_1216; glutamate synthase (NADPH) small chain: A6122_1217.
  CO2 => HCO3-. HCO3- + H+ <=> CO2 + H2O (R10092, EC 4.2.1.1). Catalysed by carbonic anhydrase: A6122_1825.
